Fatty acid synthesis in Rhizobium leguminosarum Vaf 108 (part 2 of 2)
Subsystem of AGORA2 Rhizobium leguminosarum Vaf 108, a genome-scale metabolic model of Rhizobium leguminosarum Vaf 108, version 2.01. It holds 153 reactions and 51 genes.

75. 6-methyl-3-oxo-heptanoyl-ACPNADP+ oxidoreductase, EC 1.1.1.100
   6-methyl-3-oxo-heptanoyl-ACP + H+ + NADPH ⇌ 6-methyl-3-hydroxy-heptanoyl-ACP + NADP+  (cytosol)
   Genes: BMW22_RS07425 or BMW22_RS16815 or BMW22_RS27665 or BMW22_RS05015 or BMW22_RS00745 or BMW22_RS09730 or BMW22_RS23605 or BMW22_RS18495 or BMW22_RS00715 or BMW22_RS15020 or BMW22_RS32060 or BMW22_RS19470 or BMW22_RS28535 or BMW22_RS37840 or BMW22_RS15100 or BMW22_RS17140 or BMW22_RS01020 or BMW22_RS07435 or BMW22_RS37235 or BMW22_RS30170 or BMW22_RS18565 or BMW22_RS32910 or BMW22_RS13615 or BMW22_RS09770 or BMW22_RS12755

76. 4-methyl-trans-pent-2-enoyl-ACPNAD+ oxidoreductase (A-specific), EC 1.3.1.9
   4-methyl-trans-pent-2-enoyl-ACP + H+ + NADH → 4-methyl-pentanoyl-ACP + NAD+  (cytosol)
   Genes: BMW22_RS21435 or BMW22_RS16625

77. 6mthept2eACP[c][e]:nad[c]P+ oxidoreductase (A-specific), EC 1.3.1.10
   6-methyl-trans-hept-2-enoyl-ACP + H+ + NADPH → 6-methyl-heptanoyl-ACP + NADP+  (cytosol)
   Genes: BMW22_RS19420 or BMW22_RS01100

78. 6-methyl-heptanoyl-ACPmalonyl-[acyl-carrier-protein] C-acyltransferase (decarboxylating), EC 2.3.1.41
   6-methyl-heptanoyl-ACP + H+ + Malonyl-[acyl-carrier protein] → 8-methyl-3-oxo-nonanoyl-ACP + acyl carrier protein + CO2  (cytosol)
   Genes: BMW22_RS12320 and (BMW22_RS09085 or BMW22_RS40060 or BMW22_RS06955 or BMW22_RS12745 or BMW22_RS06950 or BMW22_RS09705)

79. 8-methyl-3-oxo-nonanoyl-ACPNADP+ oxidoreductase, EC 1.1.1.100
   8-methyl-3-oxo-nonanoyl-ACP + H+ + NADPH ⇌ 8-methyl-3-hydroxy-nonanoyl-ACP + NADP+  (cytosol)
   Genes: BMW22_RS15100 or BMW22_RS37840 or BMW22_RS17140 or BMW22_RS01020 or BMW22_RS30170 or BMW22_RS07435 or BMW22_RS37235 or BMW22_RS09770 or BMW22_RS12755 or BMW22_RS32910 or BMW22_RS13615 or BMW22_RS18565 or BMW22_RS16815 or BMW22_RS07425 or BMW22_RS23605 or BMW22_RS09730 or BMW22_RS27665 or BMW22_RS05015 or BMW22_RS00745 or BMW22_RS18495 or BMW22_RS00715 or BMW22_RS32060 or BMW22_RS19470 or BMW22_RS28535 or BMW22_RS15020

80. 6-methyl-trans-hept-2-enoyl-ACPNAD+ oxidoreductase (A-specific), EC 1.3.1.9
   6-methyl-trans-hept-2-enoyl-ACP + H+ + NADH → 6-methyl-heptanoyl-ACP + NAD+  (cytosol)
   Genes: BMW22_RS21435 or BMW22_RS16625

81. 8mtnon2eACP[c][e]:nad[c]P+ oxidoreductase (A-specific), EC 1.3.1.10
   8-methyl-trans-non-2-enoyl-ACP + H+ + NADPH → 8-methyl-nonanoyl-ACP + NADP+  (cytosol)
   Genes: BMW22_RS01100 or BMW22_RS19420

82. 8-methyl-nonanoyl-ACPmalonyl-[acyl-carrier-protein] C-acyltransferase (decarboxylating), EC 2.3.1.41
   8-methyl-nonanoyl-ACP + H+ + Malonyl-[acyl-carrier protein] → 10-methyl-3-oxo-undecanoyl-ACP + acyl carrier protein + CO2  (cytosol)
   Genes: (BMW22_RS09085 or BMW22_RS40060 or BMW22_RS06955 or BMW22_RS12745 or BMW22_RS06950 or BMW22_RS09705) and BMW22_RS12320

83. 10-methyl-3-oxo-undecanoyl-ACPNADP+ oxidoreductase, EC 1.1.1.100
   10-methyl-3-oxo-undecanoyl-ACP + H+ + NADPH ⇌ 10-methyl-3-hydroxy-undecanoyl-ACP + NADP+  (cytosol)
   Genes: BMW22_RS15020 or BMW22_RS28535 or BMW22_RS19470 or BMW22_RS32060 or BMW22_RS00715 or BMW22_RS18495 or BMW22_RS00745 or BMW22_RS27665 or BMW22_RS05015 or BMW22_RS09730 or BMW22_RS23605 or BMW22_RS07425 or BMW22_RS16815 or BMW22_RS32910 or BMW22_RS18565 or BMW22_RS13615 or BMW22_RS12755 or BMW22_RS09770 or BMW22_RS37235 or BMW22_RS07435 or BMW22_RS30170 or BMW22_RS01020 or BMW22_RS17140 or BMW22_RS37840 or BMW22_RS15100

84. 8-methyl-trans-non-2-enoyl-ACPNAD+ oxidoreductase (A-specific), EC 1.3.1.9
   8-methyl-trans-non-2-enoyl-ACP + H+ + NADH → 8-methyl-nonanoyl-ACP + NAD+  (cytosol)
   Genes: BMW22_RS21435 or BMW22_RS16625

85. 3-hydroxyacyl-CoA dehydratase (3-hydroxyisobutyryl-CoA), EC 4.2.1.17
   2-Methylprop-2-enoyl-CoA + H2O → (S)-3-Hydroxyisobutyryl-CoA  (cytosol)
   Genes: BMW22_RS33825 or BMW22_RS12055 or BMW22_RS30265 or BMW22_RS16860

86. 3-hydroxyacyl-CoA ((R)-3-hydroxybutanoyl-CoA), EC 4.2.1.55
   (R)-3-hydroxybutanoyl-CoA(4-) ⇌ crotonoyl-CoA(4-) + H2O  (cytosol)
   Genes: BMW22_RS11255

87. 3-hydroxyacyl-CoA dehydratase (3-hydroxybutanoyl-CoA), EC 4.2.1.17
   (S)-3-hydroxybutanoyl-CoA(4-) ⇌ crotonoyl-CoA(4-) + H2O  (cytosol)
   Genes: BMW22_RS33825 or BMW22_RS12055 or BMW22_RS30265 or BMW22_RS16860

88. 2-Methylprop-2-enoyl-CoA (2-Methylbut-2-enoyl-CoA), EC 4.2.1.17
   2-methylcrotonoyl-CoA(4-) + H2O ⇌ (2S,3S)-3-hydroxy-2-methylbutanoyl-CoA(4-)  (cytosol)
   Genes: (BMW22_RS12055 or BMW22_RS33825 or BMW22_RS30265 or BMW22_RS16860) or BMW22_RS18760

89. 3-hydroxyacyl-CoA dehydrogenase (2-Methylacetoacetyl-CoA), EC 1.1.1.35
   (2S,3S)-3-hydroxy-2-methylbutanoyl-CoA(4-) + NAD+ ⇌ 2-methylacetoacetyl-CoA(4-) + H+ + NADH  (cytosol)
   Genes: (BMW22_RS36920 or BMW22_RS18760) and BMW22_RS18760

90. Fatty-Acid- Coenzyme A Ligase (Tetradecanoate), EC 6.2.1.3
   ATP + CoA + tetradecanoate (n-C14:0) → AMP + Diphosphate + Tetradecanoyl-CoA (n-C14:0CoA)  (cytosol)
   Genes: BMW22_RS41380 or BMW22_RS28755 or BMW22_RS16050 or BMW22_RS30260 or BMW22_RS26585 or BMW22_RS16720 or BMW22_RS19250

91. C160 Fatty Acid Activation, EC 6.2.1.3
   ATP + CoA + Hexadecanoate (n-C16:0) → AMP + Palmitoyl-CoA (n-C16:0CoA) + Diphosphate  (cytosol)
   Genes: BMW22_RS16720 or BMW22_RS26585 or BMW22_RS19250 or BMW22_RS30260 or BMW22_RS28755 or BMW22_RS16050 or BMW22_RS41380

92. Fatty-Acid- Coenzyme A Ligase (Hexadecenoate)
   ATP + CoA + Hexadecenoate (n-C16:1) ⇌ AMP + Hexadecenoyl-CoA (n-C16:1CoA) + Diphosphate  (cytosol)
   Genes: BMW22_RS19250 or BMW22_RS26585 or BMW22_RS16720 or BMW22_RS30260 or BMW22_RS16050 or BMW22_RS28755 or BMW22_RS41380

93. C180 Fatty Acid Activation, EC 6.2.1.3
   ATP + CoA + octadecanoate (n-C18:0) → AMP + Diphosphate + Stearoyl-CoA (n-C18:0CoA)  (cytosol)
   Genes: BMW22_RS30260 or BMW22_RS16720 or BMW22_RS26585 or BMW22_RS19250 or BMW22_RS41380 or BMW22_RS28755 or BMW22_RS16050

94. C181 Fatty Acid Activation, EC 6.2.1.3
   ATP + CoA + octadecenoate (n-C18:1) → AMP + Octadecenoyl-CoA (n-C18:1CoA) + Diphosphate  (cytosol)
   Genes: BMW22_RS16050 or BMW22_RS28755 or BMW22_RS41380 or BMW22_RS19250 or BMW22_RS26585 or BMW22_RS16720 or BMW22_RS30260

95. fatty-acid--CoA ligase (ANTEISO15), EC 6.2.1.3
   ATP + CoA + Fatty acid (Anteiso-C15:0) ⇌ fa4coa,Anteiso-C15:0 CoA Anteisopentadecanoyl-CoA + AMP + Diphosphate  (cytosol)
   Genes: BMW22_RS19250 or BMW22_RS26585 or BMW22_RS16720 or BMW22_RS30260 or BMW22_RS16050 or BMW22_RS28755 or BMW22_RS41380

96. fatty-acid--CoA ligase (ANTEISO17), EC 6.2.1.3
   ATP + CoA + Fatty acid (Anteiso-C17:0) ⇌ fa12coa,Anteiso-C17:0 CoA Anteisoheptadecanoyl-CoA + AMP + Diphosphate  (cytosol)
   Genes: BMW22_RS16050 or BMW22_RS28755 or BMW22_RS41380 or BMW22_RS19250 or BMW22_RS26585 or BMW22_RS16720 or BMW22_RS30260

97. fatty-acid--CoA ligase (ISO14), EC 6.2.1.3
   ATP + CoA + Fatty acid (Iso-C14:0) ⇌ AMP + fa1coa,Iso-C14:0 CoA Isotetradecanoyl-CoA + Diphosphate  (cytosol)
   Genes: BMW22_RS41380 or BMW22_RS28755 or BMW22_RS16050 or BMW22_RS30260 or BMW22_RS16720 or BMW22_RS26585 or BMW22_RS19250

98. fatty-acid--CoA ligase (ISO15), EC 6.2.1.3
   ATP + CoA + Fatty acid (Iso-C15:0) ⇌ AMP + fa3coa,Iso-C15:0 CoA Isopentadecanoyl-CoA + Diphosphate  (cytosol)
   Genes: BMW22_RS16720 or BMW22_RS26585 or BMW22_RS19250 or BMW22_RS30260 or BMW22_RS28755 or BMW22_RS16050 or BMW22_RS41380

99. fatty-acid--CoA ligase (ISO16), EC 6.2.1.3
   ATP + CoA + Fatty acid (iso-C16:0) ⇌ AMP + fa6coa,Iso-C16:0 CoA Isohexadecanoyl-CoA + Diphosphate  (cytosol)
   Genes: BMW22_RS19250 or BMW22_RS26585 or BMW22_RS16720 or BMW22_RS30260 or BMW22_RS16050 or BMW22_RS28755 or BMW22_RS41380

100. fatty-acid--CoA ligase (ISO17), EC 6.2.1.3
   ATP + CoA + Fatty acid (Iso-C17:0) ⇌ AMP + fa11coa, Iso-C17:0 CoA Isoheptadecanoyl-CoA + Diphosphate  (cytosol)
   Genes: BMW22_RS30260 or BMW22_RS16720 or BMW22_RS26585 or BMW22_RS19250 or BMW22_RS41380 or BMW22_RS28755 or BMW22_RS16050

101. 3-hydroxyacyl-CoA dehydrogenase (acetoacetyl-CoA), EC 1.1.1.35
   Acetoacetyl-CoA + H+ + NADH ⇌ (S)-3-hydroxybutanoyl-CoA(4-) + NAD+  (cytosol)
   Genes: (BMW22_RS36920 or BMW22_RS18760) and BMW22_RS18760

102. 3-hydroxyacyl-CoA dehydrogenase (3-oxohexanoyl-CoA), EC 1.1.1.35
   3-Oxohexanoyl-CoA + H+ + NADH ⇌ (S)-3-Hydroxyhexanoyl-CoA + NAD+  (cytosol)
   Genes: (BMW22_RS18760 or BMW22_RS36920) and BMW22_RS18760

103. 3-hydroxyacyl-CoA dehydrogenase (3-oxooctanoyl-CoA), EC 1.1.1.35
   3-Oxooctanoyl-CoA + H+ + NADH ⇌ (S)-3-Hydroxyoctanoyl-CoA + NAD+  (cytosol)
   Genes: (BMW22_RS18760 or BMW22_RS36920) and BMW22_RS18760

104. 3-hydroxyacyl-CoA dehydratase (3-hydroxyoctanoyl-CoA), EC 4.2.1.17
   (S)-3-Hydroxyoctanoyl-CoA ⇌ H2O + trans-Oct-2-enoyl-CoA  (cytosol)
   Genes: BMW22_RS30265 or BMW22_RS16860 or BMW22_RS12055 or BMW22_RS33825

105. 3-hydroxyacyl-CoA dehydrogenase (3-oxodecanoyl-CoA), EC 1.1.1.35
   3-Oxodecanoyl-CoA + H+ + NADH ⇌ (S)-3-Hydroxydecanoyl-CoA + NAD+  (cytosol)
   Genes: BMW22_RS18760 and (BMW22_RS36920 or BMW22_RS18760)

106. 3-hydroxyacyl-CoA dehydratase (3-hydroxydecanoyl-CoA), EC 4.2.1.17
   (S)-3-Hydroxydecanoyl-CoA ⇌ trans-Dec-2-enoyl-CoA + H2O  (cytosol)
   Genes: BMW22_RS16860 or BMW22_RS30265 or BMW22_RS33825 or BMW22_RS12055

107. 3-hydroxyacyl-CoA dehydrogenase (3-oxododecanoyl-CoA), EC 1.1.1.35
   3-Oxododecanoyl-CoA + H+ + NADH ⇌ (S)-3-Hydroxydodecanoyl-CoA + NAD+  (cytosol)
   Genes: (BMW22_RS18760 or BMW22_RS36920) and BMW22_RS18760

108. 3-hydroxyacyl-CoA dehydratase (3-hydroxydodecanoyl-CoA), EC 4.2.1.17
   (S)-3-Hydroxydodecanoyl-CoA ⇌ trans-Dodec-2-enoyl-CoA + H2O  (cytosol)
   Genes: BMW22_RS12055 or BMW22_RS33825 or BMW22_RS16860 or BMW22_RS30265

109. 3-hydroxyacyl-CoA dehydrogenase (3-oxotetradecanoyl-CoA), EC 1.1.1.35
   3-Oxotetradecanoyl-CoA + H+ + NADH ⇌ (S)-3-Hydroxytetradecanoyl-CoA + NAD+  (cytosol)
   Genes: (BMW22_RS18760 or BMW22_RS36920) and BMW22_RS18760

110. 3-hydroxyacyl-CoA dehydratase (3-hydroxytetradecanoyl-CoA), EC 4.2.1.17
   (S)-3-Hydroxytetradecanoyl-CoA ⇌ H2O + trans-Tetradec-2-enoyl-CoA  (cytosol)
   Genes: BMW22_RS33825 or BMW22_RS12055 or BMW22_RS30265 or BMW22_RS16860

111. 3-hydroxyacyl-CoA dehydrogenase (3-oxohexadecanoyl-CoA), EC 1.1.1.35
   3-oxopalmitoyl-CoA(4-) + H+ + NADH ⇌ (S)-3-Hydroxyhexadecanoyl-CoA + NAD+  (cytosol)
   Genes: BMW22_RS18760 and (BMW22_RS36920 or BMW22_RS18760)

112. 3-hydroxyacyl-CoA dehydratase (3-hydroxyhexadecanoyl-CoA), EC 4.2.1.17
   (S)-3-Hydroxyhexadecanoyl-CoA ⇌ H2O + trans-Hexadec-2-enoyl-CoA  (cytosol)
   Genes: BMW22_RS12055 or BMW22_RS33825 or BMW22_RS16860 or BMW22_RS30265

113. 3-hydroxyadipyl-CoA dehydrogenase (NADH), EC 1.1.1.35
   (3S)-3-Hydroxyadipyl-CoA + NAD+ → H+ + NADH + 3-Oxoadipyl-CoA  (cytosol)
   Genes: BMW22_RS18760 and (BMW22_RS36920 or BMW22_RS18760)

114. beta-ketoacyl-ACP synthase, EC 2.3.1.41
   Acetyl-ACP + H+ + Malonyl-[acyl-carrier protein] → acyl carrier protein + Acetoacetyl-ACP + CO2  (cytosol)
   Genes: (BMW22_RS12320 and (BMW22_RS09705 or BMW22_RS06950 or BMW22_RS06955 or BMW22_RS12745 or BMW22_RS40060 or BMW22_RS09085)) or BMW22_RS21440

115. 3-oxoacyl-[acyl-carrier-protein] reductase (n-C4:0), EC 1.1.1.100
   Acetoacetyl-ACP + H+ + NADPH ⇌ (3R)-3-Hydroxyacyl-[acyl-carrier protein] + NADP+  (cytosol)
   Genes: BMW22_RS09730 or BMW22_RS23605 or BMW22_RS00745 or BMW22_RS05015 or BMW22_RS27665 or BMW22_RS16815 or BMW22_RS07425 or BMW22_RS28535 or BMW22_RS32060 or BMW22_RS19470 or BMW22_RS15020 or BMW22_RS00715 or BMW22_RS18495 or BMW22_RS01020 or BMW22_RS17140 or BMW22_RS15100 or BMW22_RS37840 or BMW22_RS12755 or BMW22_RS09770 or BMW22_RS18565 or BMW22_RS32910 or BMW22_RS13615 or BMW22_RS30170 or BMW22_RS37235 or BMW22_RS07435

116. 3-hydroxyacyl-[acyl-carrier-protein] dehydratase (n-C4:0), EC 4.2.1.59
   (3R)-3-Hydroxyacyl-[acyl-carrier protein] → But-2-enoyl-[acyl-carrier protein] + H2O  (cytosol)

117. enoyl-[acyl-carrier-protein] reductase (NADH) (n-C4:0), EC 1.3.1.9
   But-2-enoyl-[acyl-carrier protein] + H+ + NADH → Butyryl-ACP (n-C4:0ACP) + NAD+  (cytosol)
   Genes: BMW22_RS16625 or BMW22_RS21435

118. 3-oxoacyl-[acyl-carrier-protein] synthase (n-C6:0), EC 2.3.1.41
   Butyryl-ACP (n-C4:0ACP) + H+ + Malonyl-[acyl-carrier protein] → 3-Oxohexanoyl-[acyl-carrier protein] + acyl carrier protein + CO2  (cytosol)
   Genes: ((BMW22_RS12745 or BMW22_RS06955 or BMW22_RS09705 or BMW22_RS06950 or BMW22_RS09085 or BMW22_RS40060) and BMW22_RS12320) or BMW22_RS21440

119. 3-oxoacyl-[acyl-carrier-protein] reductase (n-C6:0), EC 1.1.1.100
   3-Oxohexanoyl-[acyl-carrier protein] + H+ + NADPH ⇌ (R)-3-Hydroxyhexanoyl-[acyl-carrier protein] + NADP+  (cytosol)
   Genes: BMW22_RS09770 or BMW22_RS12755 or BMW22_RS13615 or BMW22_RS32910 or BMW22_RS18565 or BMW22_RS30170 or BMW22_RS07435 or BMW22_RS37235 or BMW22_RS17140 or BMW22_RS01020 or BMW22_RS15100 or BMW22_RS37840 or BMW22_RS32060 or BMW22_RS19470 or BMW22_RS28535 or BMW22_RS15020 or BMW22_RS18495 or BMW22_RS00715 or BMW22_RS09730 or BMW22_RS23605 or BMW22_RS05015 or BMW22_RS27665 or BMW22_RS00745 or BMW22_RS16815 or BMW22_RS07425

120. 3-hydroxyacyl-[acyl-carrier-protein] dehydratase (n-C6:0), EC 4.2.1.59
   (R)-3-Hydroxyhexanoyl-[acyl-carrier protein] → H2O + trans-Hex-2-enoyl-[acyl-carrier protein]  (cytosol)

121. enoyl-[acyl-carrier-protein] reductase (NADH) (n-C6:0), EC 1.3.1.9
   H+ + NADH + trans-Hex-2-enoyl-[acyl-carrier protein] → Hexanoyl-ACP (n-C6:0ACP) + NAD+  (cytosol)
   Genes: BMW22_RS21435 or BMW22_RS16625

122. 3-oxoacyl-[acyl-carrier-protein] synthase (n-C8:0), EC 2.3.1.41
   H+ + Hexanoyl-ACP (n-C6:0ACP) + Malonyl-[acyl-carrier protein] → 3-Oxooctanoyl-[acyl-carrier protein] + acyl carrier protein + CO2  (cytosol)
   Genes: (BMW22_RS12320 and (BMW22_RS40060 or BMW22_RS09085 or BMW22_RS09705 or BMW22_RS06950 or BMW22_RS12745 or BMW22_RS06955)) or BMW22_RS21440

123. 3-oxoacyl-[acyl-carrier-protein] reductase (n-C8:0), EC 1.1.1.100
   3-Oxooctanoyl-[acyl-carrier protein] + H+ + NADPH ⇌ (R)-3-Hydroxyoctanoyl-[acyl-carrier protein] + NADP+  (cytosol)
   Genes: BMW22_RS15020 or BMW22_RS19470 or BMW22_RS32060 or BMW22_RS28535 or BMW22_RS18495 or BMW22_RS00715 or BMW22_RS05015 or BMW22_RS27665 or BMW22_RS00745 or BMW22_RS09730 or BMW22_RS23605 or BMW22_RS07425 or BMW22_RS16815 or BMW22_RS18565 or BMW22_RS32910 or BMW22_RS13615 or BMW22_RS09770 or BMW22_RS12755 or BMW22_RS07435 or BMW22_RS37235 or BMW22_RS30170 or BMW22_RS17140 or BMW22_RS01020 or BMW22_RS37840 or BMW22_RS15100

124. 3-hydroxyacyl-[acyl-carrier-protein] dehydratase (n-C8:0), EC 4.2.1.59
   (R)-3-Hydroxyoctanoyl-[acyl-carrier protein] → H2O + trans-Oct-2-enoyl-[acyl-carrier protein]  (cytosol)

125. enoyl-[acyl-carrier-protein] reductase (NADH) (n-C8:0), EC 1.3.1.9
   H+ + NADH + trans-Oct-2-enoyl-[acyl-carrier protein] → NAD+ + Octanoyl-ACP (n-C8:0ACP)  (cytosol)
   Genes: BMW22_RS21435 or BMW22_RS16625

126. 3-oxoacyl-[acyl-carrier-protein] synthase (n-C10:0), EC 2.3.1.41
   H+ + Malonyl-[acyl-carrier protein] + Octanoyl-ACP (n-C8:0ACP) → 3-Oxodecanoyl-[acyl-carrier protein] + acyl carrier protein + CO2  (cytosol)
   Genes: (BMW22_RS12320 and (BMW22_RS40060 or BMW22_RS09085 or BMW22_RS06950 or BMW22_RS09705 or BMW22_RS06955 or BMW22_RS12745)) or BMW22_RS21440

127. 3-oxoacyl-[acyl-carrier-protein] reductase (n-C10:0), EC 1.1.1.100
   3-Oxodecanoyl-[acyl-carrier protein] + H+ + NADPH ⇌ (R)-3-Hydroxydecanoyl-[acyl-carrier protein] + NADP+  (cytosol)
   Genes: BMW22_RS15020 or BMW22_RS28535 or BMW22_RS32060 or BMW22_RS19470 or BMW22_RS00715 or BMW22_RS18495 or BMW22_RS00745 or BMW22_RS05015 or BMW22_RS27665 or BMW22_RS09730 or BMW22_RS23605 or BMW22_RS07425 or BMW22_RS16815 or BMW22_RS32910 or BMW22_RS13615 or BMW22_RS18565 or BMW22_RS12755 or BMW22_RS09770 or BMW22_RS37235 or BMW22_RS07435 or BMW22_RS30170 or BMW22_RS01020 or BMW22_RS17140 or BMW22_RS37840 or BMW22_RS15100

128. 3-hydroxyacyl-[acyl-carrier-protein] dehydratase (n-C10:0), EC 4.2.1.59
   (R)-3-Hydroxydecanoyl-[acyl-carrier protein] → H2O + trans-Dec-2-enoyl-[acyl-carrier protein]  (cytosol)

129. enoyl-[acyl-carrier-protein] reductase (NADH) (n-C10:0), EC 1.3.1.9
   H+ + NADH + trans-Dec-2-enoyl-[acyl-carrier protein] → Decanoyl-ACP (n-C10:0ACP) + NAD+  (cytosol)
   Genes: BMW22_RS16625 or BMW22_RS21435

130. 3-oxoacyl-[acyl-carrier-protein] synthase (n-C12:0), EC 2.3.1.41
   Decanoyl-ACP (n-C10:0ACP) + H+ + Malonyl-[acyl-carrier protein] → 3-Oxododecanoyl-[acyl-carrier protein] + acyl carrier protein + CO2  (cytosol)
   Genes: ((BMW22_RS40060 or BMW22_RS09085 or BMW22_RS09705 or BMW22_RS06950 or BMW22_RS06955 or BMW22_RS12745) and BMW22_RS12320) or BMW22_RS21440

131. 3-oxoacyl-[acyl-carrier-protein] reductase (n-C12:0), EC 1.1.1.100
   3-Oxododecanoyl-[acyl-carrier protein] + H+ + NADPH ⇌ (R)-3-Hydroxydodecanoyl-[acyl-carrier protein] + NADP+  (cytosol)
   Genes: BMW22_RS18495 or BMW22_RS00715 or BMW22_RS32060 or BMW22_RS19470 or BMW22_RS28535 or BMW22_RS15020 or BMW22_RS16815 or BMW22_RS07425 or BMW22_RS09730 or BMW22_RS23605 or BMW22_RS05015 or BMW22_RS27665 or BMW22_RS00745 or BMW22_RS30170 or BMW22_RS07435 or BMW22_RS37235 or BMW22_RS09770 or BMW22_RS12755 or BMW22_RS32910 or BMW22_RS13615 or BMW22_RS18565 or BMW22_RS15100 or BMW22_RS37840 or BMW22_RS17140 or BMW22_RS01020

132. 3-hydroxyacyl-[acyl-carrier-protein] dehydratase (n-C12:0), EC 4.2.1.59
   (R)-3-Hydroxydodecanoyl-[acyl-carrier protein] → H2O + trans-Dodec-2-enoyl-[acyl-carrier protein]  (cytosol)

133. enoyl-[acyl-carrier-protein] reductase (NADH) (n-C12:0), EC 1.3.1.9
   H+ + NADH + trans-Dodec-2-enoyl-[acyl-carrier protein] → Dodecanoyl-ACP (n-C12:0ACP) + NAD+  (cytosol)
   Genes: BMW22_RS21435 or BMW22_RS16625

134. 3-oxoacyl-[acyl-carrier-protein] synthase (n-C14:0), EC 2.3.1.41
   Dodecanoyl-ACP (n-C12:0ACP) + H+ + Malonyl-[acyl-carrier protein] → 3-Oxotetradecanoyl-[acyl-carrier protein] + acyl carrier protein + CO2  (cytosol)
   Genes: (BMW22_RS12320 and (BMW22_RS40060 or BMW22_RS09085 or BMW22_RS09705 or BMW22_RS06950 or BMW22_RS06955 or BMW22_RS12745)) or BMW22_RS21440

135. 3-oxoacyl-[acyl-carrier-protein] reductase (n-C14:0), EC 1.1.1.100
   3-Oxotetradecanoyl-[acyl-carrier protein] + H+ + NADPH ⇌ (R)-3-Hydroxytetradecanoyl-[acyl-carrier protein] + NADP+  (cytosol)
   Genes: BMW22_RS17140 or BMW22_RS01020 or BMW22_RS15100 or BMW22_RS37840 or BMW22_RS09770 or BMW22_RS12755 or BMW22_RS18565 or BMW22_RS32910 or BMW22_RS13615 or BMW22_RS30170 or BMW22_RS07435 or BMW22_RS37235 or BMW22_RS23605 or BMW22_RS09730 or BMW22_RS27665 or BMW22_RS05015 or BMW22_RS00745 or BMW22_RS16815 or BMW22_RS07425 or BMW22_RS32060 or BMW22_RS19470 or BMW22_RS28535 or BMW22_RS15020 or BMW22_RS18495 or BMW22_RS00715

136. 3-hydroxyacyl-[acyl-carrier-protein] dehydratase (n-C14:0), EC 4.2.1.59
   (R)-3-Hydroxytetradecanoyl-[acyl-carrier protein] → H2O + trans-Tetradec-2-enoyl-[acyl-carrier protein]  (cytosol)

137. enoyl-[acyl-carrier-protein] reductase (NADH) (n-C14:0), EC 1.3.1.9
   H+ + NADH + trans-Tetradec-2-enoyl-[acyl-carrier protein] → Myristoyl-ACP (n-C14:0ACP) + NAD+  (cytosol)
   Genes: BMW22_RS21435 or BMW22_RS16625

138. 3-oxoacyl-[acyl-carrier-protein] synthase (n-C16:0), EC 2.3.1.41
   H+ + Malonyl-[acyl-carrier protein] + Myristoyl-ACP (n-C14:0ACP) → 3-Oxohexadecanoyl-[acyl-carrier protein] + acyl carrier protein + CO2  (cytosol)
   Genes: (BMW22_RS12320 and (BMW22_RS12745 or BMW22_RS06955 or BMW22_RS09705 or BMW22_RS06950 or BMW22_RS09085 or BMW22_RS40060)) or BMW22_RS21440

139. 3-oxoacyl-[acyl-carrier-protein] reductase (n-C16:0), EC 1.1.1.100
   3-Oxohexadecanoyl-[acyl-carrier protein] + H+ + NADPH ⇌ R-3-hydroxypalmitoyl-[acyl-carrier protein] + NADP+  (cytosol)
   Genes: BMW22_RS00715 or BMW22_RS18495 or BMW22_RS15020 or BMW22_RS28535 or BMW22_RS32060 or BMW22_RS19470 or BMW22_RS07425 or BMW22_RS16815 or BMW22_RS00745 or BMW22_RS05015 or BMW22_RS27665 or BMW22_RS23605 or BMW22_RS09730 or BMW22_RS37235 or BMW22_RS07435 or BMW22_RS30170 or BMW22_RS32910 or BMW22_RS18565 or BMW22_RS13615 or BMW22_RS12755 or BMW22_RS09770 or BMW22_RS37840 or BMW22_RS15100 or BMW22_RS01020 or BMW22_RS17140

140. 3-hydroxyacyl-[acyl-carrier-protein] dehydratase (n-C16:0), EC 4.2.1.59
   R-3-hydroxypalmitoyl-[acyl-carrier protein] → H2O + trans-Hexadec-2-enoyl-[acyl-carrier protein]  (cytosol)

141. enoyl-[acyl-carrier-protein] reductase (NADH) (n-C16:0), EC 1.3.1.9
   H+ + NADH + trans-Hexadec-2-enoyl-[acyl-carrier protein] → NAD+ + Palmitoyl-ACP (n-C16:0ACP)  (cytosol)
   Genes: BMW22_RS21435 or BMW22_RS16625

142. 3-oxoacyl-[acyl-carrier-protein] synthase (n-C18:0), EC 2.3.1.41
   H+ + Malonyl-[acyl-carrier protein] + Palmitoyl-ACP (n-C16:0ACP) → 3-Oxooctadecanoyl-[acyl-carrier protein] + acyl carrier protein + CO2  (cytosol)
   Genes: BMW22_RS12320 and (BMW22_RS09085 or BMW22_RS40060 or BMW22_RS06955 or BMW22_RS12745 or BMW22_RS09705 or BMW22_RS06950)

143. 3-oxoacyl-[acyl-carrier-protein] reductase (n-C18:0), EC 1.1.1.100
   3-Oxooctadecanoyl-[acyl-carrier protein] + H+ + NADPH ⇌ (R)-3-Hydroxyoctadecanoyl-[acyl-carrier protein] + NADP+  (cytosol)
   Genes: BMW22_RS30170 or BMW22_RS07435 or BMW22_RS37235 or BMW22_RS09770 or BMW22_RS12755 or BMW22_RS13615 or BMW22_RS32910 or BMW22_RS18565 or BMW22_RS15100 or BMW22_RS37840 or BMW22_RS17140 or BMW22_RS01020 or BMW22_RS18495 or BMW22_RS00715 or BMW22_RS19470 or BMW22_RS32060 or BMW22_RS28535 or BMW22_RS15020 or BMW22_RS16815 or BMW22_RS07425 or BMW22_RS09730 or BMW22_RS23605 or BMW22_RS27665 or BMW22_RS05015 or BMW22_RS00745

144. 3-hydroxyacyl-[acyl-carrier-protein] dehydratase (n-C18:0), EC 4.2.1.59
   (R)-3-Hydroxyoctadecanoyl-[acyl-carrier protein] → H2O + trans-octadec-2-enoyl-[acyl-carrier protein]  (cytosol)

145. enoyl-[acyl-carrier-protein] reductase (NADH) (n-C18:0), EC 1.3.1.9
   H+ + NADH + trans-octadec-2-enoyl-[acyl-carrier protein] → NAD+ + Octadecanoyl-ACP (n-C18:0ACP)  (cytosol)
   Genes: BMW22_RS16625 or BMW22_RS21435

146. enoyl-[acyl-carrier-protein] reductase (NADPH) (n-C18:0), EC 1.3.1.10
   H+ + NADPH + trans-octadec-2-enoyl-[acyl-carrier protein] → NADP+ + Octadecanoyl-ACP (n-C18:0ACP)  (cytosol)
   Genes: BMW22_RS19420 or BMW22_RS01100

147. enoyl-[acyl-carrier-protein] reductase (NADPH) (n-C16:0), EC 1.3.1.10
   H+ + NADPH + trans-Hexadec-2-enoyl-[acyl-carrier protein] → NADP+ + Palmitoyl-ACP (n-C16:0ACP)  (cytosol)
   Genes: BMW22_RS01100 or BMW22_RS19420

148. enoyl-[acyl-carrier-protein] reductase (NADPH) (n-C14:0), EC 1.3.1.10
   H+ + NADPH + trans-Tetradec-2-enoyl-[acyl-carrier protein] → Myristoyl-ACP (n-C14:0ACP) + NADP+  (cytosol)
   Genes: BMW22_RS19420 or BMW22_RS01100

149. enoyl-[acyl-carrier-protein] reductase (NADPH) (n-C12:0), EC 1.3.1.10
   H+ + NADPH + trans-Dodec-2-enoyl-[acyl-carrier protein] → Dodecanoyl-ACP (n-C12:0ACP) + NADP+  (cytosol)
   Genes: BMW22_RS01100 or BMW22_RS19420

150. enoyl-[acyl-carrier-protein] reductase (NADPH) (n-C10:0), EC 1.3.1.10
   H+ + NADPH + trans-Dec-2-enoyl-[acyl-carrier protein] → Decanoyl-ACP (n-C10:0ACP) + NADP+  (cytosol)
   Genes: BMW22_RS01100 or BMW22_RS19420

151. enoyl-[acyl-carrier-protein] reductase (NADPH) (n-C8:0), EC 1.3.1.10
   H+ + NADPH + trans-Oct-2-enoyl-[acyl-carrier protein] → NADP+ + Octanoyl-ACP (n-C8:0ACP)  (cytosol)
   Genes: BMW22_RS01100 or BMW22_RS19420

152. enoyl-[acyl-carrier-protein] reductase (NADPH) (n-C6:0), EC 1.3.1.10
   H+ + NADPH + trans-Hex-2-enoyl-[acyl-carrier protein] → Hexanoyl-ACP (n-C6:0ACP) + NADP+  (cytosol)
   Genes: BMW22_RS19420 or BMW22_RS01100

153. enoyl-[acyl-carrier-protein] reductase (NADPH) (n-C4:0), EC 1.3.1.10
   But-2-enoyl-[acyl-carrier protein] + H+ + NADPH → Butyryl-ACP (n-C4:0ACP) + NADP+  (cytosol)
   Genes: BMW22_RS19420 or BMW22_RS01100